Thyroid hormone biosynthesis in Gasterosteus aculeatus aculeatus

Class: Hormone biosynthesis. Proteins placed by automatic annotation (unreviewed entries).

Member: NAD(P)H oxidase (H2O2-forming) (EC 1.6.3.1). Genes: ENSGACG00000006163.2 (G3NS64)
  NADPH + O2 + H(+) = H2O2 + NADP(+) [RHEA:11260]
  NADH + O2 + H(+) = H2O2 + NAD(+) [RHEA:11264]
